AGORA2 Paeniclostridium sordellii W2975: Peptide metabolism
Organism: Paeniclostridium sordellii W2975
18 reactions and 7 genes.
Reactions are grouped by the subsystem they have in other AGORA2 strains.

1. Hydrolysis of L-alanyl-L-aspartate (ALAASP1c), EC 3.4.11.23
   L-alanyl-L-aspartate + H2O <=> L-alanine + L-aspartate  (cytoplasm)
   Genes: Paeniclostridium_sordellii_W2975__.RAST.CDS.844 or Paeniclostridium_sordellii_W2975__.RAST.CDS.1704 or Paeniclostridium_sordellii_W2975__.RAST.CDS.1909 or Paeniclostridium_sordellii_W2975__.RAST.CDS.1399 or Paeniclostridium_sordellii_W2975__.RAST.CDS.2220 or Paeniclostridium_sordellii_W2975__.RAST.CDS.3001 or Paeniclostridium_sordellii_W2975__.RAST.CDS.232

2. Hydrolysis of L-alanyl-L-glutamine (ALAGLN1c), EC 3.4.11.23
   L-alanyl-L-glutamine + H2O <=> L-alanine + L-glutamine  (cytoplasm)
   Genes: Paeniclostridium_sordellii_W2975__.RAST.CDS.1704 or Paeniclostridium_sordellii_W2975__.RAST.CDS.844 or Paeniclostridium_sordellii_W2975__.RAST.CDS.1909 or Paeniclostridium_sordellii_W2975__.RAST.CDS.2220 or Paeniclostridium_sordellii_W2975__.RAST.CDS.1399 or Paeniclostridium_sordellii_W2975__.RAST.CDS.3001 or Paeniclostridium_sordellii_W2975__.RAST.CDS.232

3. Hydrolysis of L-alanyl-L-glutamate (ALAGLU1c), EC 3.4.11.23
   L-alanyl-L-glutamate + H2O <=> L-alanine + L-glutamate  (cytoplasm)
   Genes: Paeniclostridium_sordellii_W2975__.RAST.CDS.1704 or Paeniclostridium_sordellii_W2975__.RAST.CDS.844 or Paeniclostridium_sordellii_W2975__.RAST.CDS.1399 or Paeniclostridium_sordellii_W2975__.RAST.CDS.2220 or Paeniclostridium_sordellii_W2975__.RAST.CDS.1909 or Paeniclostridium_sordellii_W2975__.RAST.CDS.3001 or Paeniclostridium_sordellii_W2975__.RAST.CDS.232

4. Hydrolysis of L-alanylglycine (ALAGLY1c), EC 3.4.11.23
   L-alanylglycine + H2O <=> L-alanine + Glycine  (cytoplasm)
   Genes: Paeniclostridium_sordellii_W2975__.RAST.CDS.844 or Paeniclostridium_sordellii_W2975__.RAST.CDS.1704 or Paeniclostridium_sordellii_W2975__.RAST.CDS.1909 or Paeniclostridium_sordellii_W2975__.RAST.CDS.2220 or Paeniclostridium_sordellii_W2975__.RAST.CDS.1399 or Paeniclostridium_sordellii_W2975__.RAST.CDS.3001 or Paeniclostridium_sordellii_W2975__.RAST.CDS.232

5. Hydrolysis of L-alanyl-L-histidine (ALAHIS1c), EC 3.4.11.23
   L-alanyl-L-histidine + H2O <=> L-alanine + L-histidine  (cytoplasm)
   Genes: Paeniclostridium_sordellii_W2975__.RAST.CDS.1704 or Paeniclostridium_sordellii_W2975__.RAST.CDS.844 or Paeniclostridium_sordellii_W2975__.RAST.CDS.1399 or Paeniclostridium_sordellii_W2975__.RAST.CDS.2220 or Paeniclostridium_sordellii_W2975__.RAST.CDS.1909 or Paeniclostridium_sordellii_W2975__.RAST.CDS.3001 or Paeniclostridium_sordellii_W2975__.RAST.CDS.232

6. Hydrolysis of L-alanyl-L-leucine (ALALEU1c), EC 3.4.11.23
   L-alanyl-L-leucine + H2O <=> L-alanine + L-leucine  (cytoplasm)
   Genes: Paeniclostridium_sordellii_W2975__.RAST.CDS.1704 or Paeniclostridium_sordellii_W2975__.RAST.CDS.844 or Paeniclostridium_sordellii_W2975__.RAST.CDS.2220 or Paeniclostridium_sordellii_W2975__.RAST.CDS.1399 or Paeniclostridium_sordellii_W2975__.RAST.CDS.1909 or Paeniclostridium_sordellii_W2975__.RAST.CDS.3001 or Paeniclostridium_sordellii_W2975__.RAST.CDS.232

7. Hydrolysis of L-alanyl-L-threonine (ALATHR1c), EC 3.4.11.23
   L-alanyl-L-threonine + H2O <=> L-alanine + L-threonine  (cytoplasm)
   Genes: Paeniclostridium_sordellii_W2975__.RAST.CDS.844 or Paeniclostridium_sordellii_W2975__.RAST.CDS.1704 or Paeniclostridium_sordellii_W2975__.RAST.CDS.2220 or Paeniclostridium_sordellii_W2975__.RAST.CDS.1399 or Paeniclostridium_sordellii_W2975__.RAST.CDS.1909 or Paeniclostridium_sordellii_W2975__.RAST.CDS.3001 or Paeniclostridium_sordellii_W2975__.RAST.CDS.232

8. Hydrolysis of L-methionyl-L-alanine (METALA1c), EC 3.4.11.23
   H2O + L-methionyl-L-alanine <=> L-alanine + L-methionine  (cytoplasm)
   Genes: Paeniclostridium_sordellii_W2975__.RAST.CDS.1704 or Paeniclostridium_sordellii_W2975__.RAST.CDS.844 or Paeniclostridium_sordellii_W2975__.RAST.CDS.1909 or Paeniclostridium_sordellii_W2975__.RAST.CDS.2220 or Paeniclostridium_sordellii_W2975__.RAST.CDS.1399 or Paeniclostridium_sordellii_W2975__.RAST.CDS.3001 or Paeniclostridium_sordellii_W2975__.RAST.CDS.232

9. Hydrolysis of Glycyl-L-methionine (GLYMET1c), EC 3.4.11.23
   Glycyl-L-methionine + H2O <=> Glycine + L-methionine  (cytoplasm)
   Genes: Paeniclostridium_sordellii_W2975__.RAST.CDS.1704 or Paeniclostridium_sordellii_W2975__.RAST.CDS.844 or Paeniclostridium_sordellii_W2975__.RAST.CDS.1909 or Paeniclostridium_sordellii_W2975__.RAST.CDS.2220 or Paeniclostridium_sordellii_W2975__.RAST.CDS.1399 or Paeniclostridium_sordellii_W2975__.RAST.CDS.3001 or Paeniclostridium_sordellii_W2975__.RAST.CDS.232

10. Hydrolysis of Glycyl-L-asparagine (GLYASN1c), EC 3.4.11.23
   Glycyl-L-asparagine + H2O <=> L-asparagine + Glycine  (cytoplasm)
   Genes: Paeniclostridium_sordellii_W2975__.RAST.CDS.844 or Paeniclostridium_sordellii_W2975__.RAST.CDS.1704 or Paeniclostridium_sordellii_W2975__.RAST.CDS.1399 or Paeniclostridium_sordellii_W2975__.RAST.CDS.2220 or Paeniclostridium_sordellii_W2975__.RAST.CDS.1909 or Paeniclostridium_sordellii_W2975__.RAST.CDS.3001 or Paeniclostridium_sordellii_W2975__.RAST.CDS.232

11. Hydrolysis of Glycyl-L-aspartate (GLYASP1c), EC 3.4.11.23
   Glycyl-L-aspartate + H2O <=> L-aspartate + Glycine  (cytoplasm)
   Genes: Paeniclostridium_sordellii_W2975__.RAST.CDS.844 or Paeniclostridium_sordellii_W2975__.RAST.CDS.1704 or Paeniclostridium_sordellii_W2975__.RAST.CDS.1399 or Paeniclostridium_sordellii_W2975__.RAST.CDS.2220 or Paeniclostridium_sordellii_W2975__.RAST.CDS.1909 or Paeniclostridium_sordellii_W2975__.RAST.CDS.3001 or Paeniclostridium_sordellii_W2975__.RAST.CDS.232

12. Hydrolysis of Glycyl-L-glutamine (GLYGLN1c), EC 3.4.11.23
   Glycyl-L-glutamine + H2O <=> L-glutamine + Glycine  (cytoplasm)
   Genes: Paeniclostridium_sordellii_W2975__.RAST.CDS.1704 or Paeniclostridium_sordellii_W2975__.RAST.CDS.844 or Paeniclostridium_sordellii_W2975__.RAST.CDS.1909 or Paeniclostridium_sordellii_W2975__.RAST.CDS.1399 or Paeniclostridium_sordellii_W2975__.RAST.CDS.2220 or Paeniclostridium_sordellii_W2975__.RAST.CDS.3001 or Paeniclostridium_sordellii_W2975__.RAST.CDS.232

13. Hydrolysis of Glycyl-L-glutamate (GLYGLU1c), EC 3.4.11.23
   Glycyl-L-glutamate + H2O <=> L-glutamate + Glycine  (cytoplasm)
   Genes: Paeniclostridium_sordellii_W2975__.RAST.CDS.844 or Paeniclostridium_sordellii_W2975__.RAST.CDS.1704 or Paeniclostridium_sordellii_W2975__.RAST.CDS.2220 or Paeniclostridium_sordellii_W2975__.RAST.CDS.1399 or Paeniclostridium_sordellii_W2975__.RAST.CDS.1909 or Paeniclostridium_sordellii_W2975__.RAST.CDS.3001 or Paeniclostridium_sordellii_W2975__.RAST.CDS.232

14. Hydrolysis of Glycylleucine (GLYLEUHYDROc), EC 3.4.11.2
   Glycylleucine + H2O <=> Glycine + L-leucine  (cytoplasm)
   Genes: Paeniclostridium_sordellii_W2975__.RAST.CDS.1704 or Paeniclostridium_sordellii_W2975__.RAST.CDS.844 or Paeniclostridium_sordellii_W2975__.RAST.CDS.2220 or Paeniclostridium_sordellii_W2975__.RAST.CDS.1399 or Paeniclostridium_sordellii_W2975__.RAST.CDS.1909 or Paeniclostridium_sordellii_W2975__.RAST.CDS.3001 or Paeniclostridium_sordellii_W2975__.RAST.CDS.232

15. Hydrolysis of Glycylphenylalanine (GLYPHEHYc), EC 3.4.11.2
   Glycylphenylalanine + H2O <=> Glycine + L-phenylalanine  (cytoplasm)
   Genes: Paeniclostridium_sordellii_W2975__.RAST.CDS.844 or Paeniclostridium_sordellii_W2975__.RAST.CDS.1704 or Paeniclostridium_sordellii_W2975__.RAST.CDS.1909 or Paeniclostridium_sordellii_W2975__.RAST.CDS.2220 or Paeniclostridium_sordellii_W2975__.RAST.CDS.1399 or Paeniclostridium_sordellii_W2975__.RAST.CDS.3001 or Paeniclostridium_sordellii_W2975__.RAST.CDS.232

16. Hydrolysis of Prolylglycine (GLYPROPRO1c), EC 3.4.13.18
   Glycylproline + H2O <=> Glycine + L-proline  (cytoplasm)
   Genes: Paeniclostridium_sordellii_W2975__.RAST.CDS.844 or Paeniclostridium_sordellii_W2975__.RAST.CDS.1704 or Paeniclostridium_sordellii_W2975__.RAST.CDS.1909 or Paeniclostridium_sordellii_W2975__.RAST.CDS.1399 or Paeniclostridium_sordellii_W2975__.RAST.CDS.2220 or Paeniclostridium_sordellii_W2975__.RAST.CDS.3001 or Paeniclostridium_sordellii_W2975__.RAST.CDS.232

17. Hydrolysis of Glycyl-L-tyrosine (GLYTYR1c), EC 3.4.11.23
   Glycyl-L-tyrosine + H2O <=> Glycine + L-tyrosine  (cytoplasm)
   Genes: Paeniclostridium_sordellii_W2975__.RAST.CDS.1704 or Paeniclostridium_sordellii_W2975__.RAST.CDS.844 or Paeniclostridium_sordellii_W2975__.RAST.CDS.1399 or Paeniclostridium_sordellii_W2975__.RAST.CDS.2220 or Paeniclostridium_sordellii_W2975__.RAST.CDS.1909 or Paeniclostridium_sordellii_W2975__.RAST.CDS.3001 or Paeniclostridium_sordellii_W2975__.RAST.CDS.232

18. Gly-Cys aminopeptidase (AMPTASEGC)
   Gly-Cys + H2O => L-cysteine + Glycine  (cytoplasm)
   Genes: Paeniclostridium_sordellii_W2975__.RAST.CDS.844 or Paeniclostridium_sordellii_W2975__.RAST.CDS.1704 or Paeniclostridium_sordellii_W2975__.RAST.CDS.1909 or Paeniclostridium_sordellii_W2975__.RAST.CDS.1399 or Paeniclostridium_sordellii_W2975__.RAST.CDS.2220 or Paeniclostridium_sordellii_W2975__.RAST.CDS.3001 or Paeniclostridium_sordellii_W2975__.RAST.CDS.232

Genes: Paeniclostridium_sordellii_W2975__.RAST.CDS.844, Paeniclostridium_sordellii_W2975__.RAST.CDS.1704, Paeniclostridium_sordellii_W2975__.RAST.CDS.1909, Paeniclostridium_sordellii_W2975__.RAST.CDS.1399, Paeniclostridium_sordellii_W2975__.RAST.CDS.2220, Paeniclostridium_sordellii_W2975__.RAST.CDS.3001, Paeniclostridium_sordellii_W2975__.RAST.CDS.232